Organism: Salvia bowleyana
Source: MapMan bin assignment (PLAZA 5.0)

O-acetyltransferase (2):
SalBow3G2114, SalBow3G1912

O-acetyltransferase (1):
SalBow8G0532

1,2-alpha-fucosidase (1):
SalBow6G6056

1,2-beta-galactosidase (1):
SalBow5G0032

1,6-alpha-xylosidase (6):
SalBow8G0212, SalBow8G2263, SalBow8G2849, SalBow8G3041, SalBow8G3395, SalBow8G5264

Endotransglucosylase/hydrolase (4):
SalBow3G2630, SalBow3G3591, SalBow3G4204, SalBow4G3254

Alpha-L-fucosidase (2):
SalBow8G5202, SalBow8G3584

MapMan bin: Cell wall organisation > hemicellulose > xyloglucan > modification and degradation
Identifier: 21.2.1.2
Parent bin: Cell wall organisation > hemicellulose > xyloglucan
Child terms with annotated genes: Cell wall organisation > hemicellulose > xyloglucan > modification and degradation > xyloglucan O-acetyltransferase (AXY9) (2); Cell wall organisation > hemicellulose > xyloglucan > modification and degradation > xyloglucan O-acetyltransferase (AXY4) (1); Cell wall organisation > hemicellulose > xyloglucan > modification and degradation > 1,2-alpha-fucosidase (1); Cell wall organisation > hemicellulose > xyloglucan > modification and degradation > 1,2-beta-galactosidase (1); Cell wall organisation > hemicellulose > xyloglucan > modification and degradation > 1,6-alpha-xylosidase (6); Cell wall organisation > hemicellulose > xyloglucan > modification and degradation > xyloglucan endotransglucosylase/hydrolase (4); Cell wall organisation > hemicellulose > xyloglucan > modification and degradation > alpha-L-fucosidase (FXG) (2)
